L-arginine biosynthesis in Companilactobacillus farciminis

Class: Amino-acid biosynthesis. Proteins placed by automatic annotation (unreviewed entries).

Sub-pathway: N(2)-acetyl-L-ornithine from L-glutamate
Step 1 of 4: amino-acid N-acetyltransferase (EC 2.3.1.1); glutamate N-acetyltransferase (EC 2.3.1.35). Genes: argJ (C5L30_000437, A0A4V3A380)
  L-glutamate + acetyl-CoA = N-acetyl-L-glutamate + CoA + H(+) [RHEA:24292]
  N(2)-acetyl-L-ornithine + L-glutamate = N-acetyl-L-glutamate + L-ornithine [RHEA:15349]
Step 2 of 4: acetylglutamate kinase (EC 2.7.2.8). Genes: argB (C5L30_000438, A0A4R5NG80)
  N-acetyl-L-glutamate + ATP = N-acetyl-L-glutamyl 5-phosphate + ADP [RHEA:14629]
Step 3 of 4: N-acetyl-gamma-glutamyl-phosphate reductase (EC 1.2.1.38). Genes: argC (C5L30_000436, A0A4R5NGB4)
  N-acetyl-L-glutamate 5-semialdehyde + phosphate + NADP(+) = N-acetyl-L-glutamyl 5-phosphate + NADPH + H(+) [RHEA:21588]
Step 4 of 4: acetylornithine transaminase (EC 2.6.1.11). Genes: argD (C5L30_000439, A0A4R5NH55)
  N(2)-acetyl-L-ornithine + 2-oxoglutarate = N-acetyl-L-glutamate 5-semialdehyde + L-glutamate [RHEA:18049]

Sub-pathway: carbamoyl phosphate from bicarbonate
Step 1 of 1: carbamoyl-phosphate synthase (glutamine-hydrolyzing) (EC 6.3.5.5). Genes: carA (C5L30_001988, A0A4R5NBH8)
  hydrogencarbonate + L-glutamine + 2 ATP + H2O = carbamoyl phosphate + L-glutamate + 2 ADP + phosphate + 2 H(+) [RHEA:18633]
  L-glutamine + H2O = L-glutamate + NH4(+) [RHEA:15889]
Step 1 of 1: carbamoyl-phosphate synthase (glutamine-hydrolyzing) (EC 6.3.5.5); carbamoyl-phosphate synthase (ammonia) (EC 6.3.4.16). Genes: carB (C5L30_001989, A0A4V3A2Q8)
  hydrogencarbonate + L-glutamine + 2 ATP + H2O = carbamoyl phosphate + L-glutamate + 2 ADP + phosphate + 2 H(+) [RHEA:18633]
  hydrogencarbonate + NH4(+) + 2 ATP = carbamoyl phosphate + 2 ADP + phosphate + 2 H(+) [RHEA:18029]

Sub-pathway: L-arginine from L-ornithine and carbamoyl phosphate
Step 2 of 3: argininosuccinate synthase (EC 6.3.4.5). Genes: argG (C5L30_000807, A0A4R5ND59)
  L-citrulline + L-aspartate + ATP = 2-(N(omega)-L-arginino)succinate + AMP + diphosphate + H(+) [RHEA:10932]
Step 3 of 3: argininosuccinate lyase (EC 4.3.2.1). Genes: argH (C5L30_000808, A0A4R5NEC9)
  2-(N(omega)-L-arginino)succinate = fumarate + L-arginine [RHEA:24020]
